Galactose metabolism in Pseudoclavibacter endophyticus

Class: Carbohydrate metabolism. Proteins placed by automatic annotation (unreviewed entries).

Member: UDP-glucose 4-epimerase (EC 5.1.3.2). Genes: galE (F8O04_02220, A0A6H9WE13)
  UDP-alpha-D-glucose = UDP-alpha-D-galactose [RHEA:22168]
